Organism: Calidris pygmaea. Proteins placed by automatic annotation (unreviewed entries).

Other members. Genes: ENSCPGG00000005401.1 (A0A8C3JH54)

Pathway: steroid biosynthesis (lipid metabolism) in Calidris pygmaea.
